Organism: Stemphylium lycopersici. Proteins placed by automatic annotation (unreviewed entries).

Sub-pathway: protoheme from protoporphyrin-IX
Step 1 of 1: protoporphyrin ferrochelatase (EC 4.98.1.1). Genes: DDE83_003569 (A0A364N6U3)
  heme b + 2 H(+) = protoporphyrin IX + Fe(2+) [RHEA:22584]

Pathway: protoheme biosynthesis (porphyrin-containing compound metabolism) in Stemphylium lycopersici.
